# Lysine biosynthesis - Campylobacter fetus subsp. venerealis 84-112
KEGG pathway cfz00300
Organism: Campylobacter fetus subsp. venerealis 84-112 (Prokaryotes > Bacteria > Campylobacterota > Campylobacter)
The steps and any description are KEGG's general ones. This genome's genes are matched to them by orthology.
Class: Metabolism > Amino acid metabolism

Lysine biosynthesis, succinyl-DAP pathway, aspartate => lysine (module M00016, complete in this genome):
1) L-Aspartate => 4-Phospho-L-aspartate. ATP + L-Aspartate <=> ADP + 4-Phospho-L-aspartate (R00480, EC 2.7.2.4). Catalysed by aspartate kinase: CSG_8790.
2) 4-Phospho-L-aspartate => L-Aspartate 4-semialdehyde. L-Aspartate 4-semialdehyde + Orthophosphate + NADP+ <=> 4-Phospho-L-aspartate + NADPH + H+ (R02291, EC 1.2.1.11). Catalysed by aspartate-semialdehyde dehydrogenase: CSG_15950.
3) L-Aspartate 4-semialdehyde => (2S,4S)-4-Hydroxy-2,3,4,5-tetrahydrodipicolinate. L-Aspartate 4-semialdehyde + Pyruvate <=> (2S,4S)-4-Hydroxy-2,3,4,5-tetrahydrodipicolinate + H2O (R10147, EC 4.3.3.7). Catalysed by 4-hydroxy-tetrahydrodipicolinate synthase: CSG_12060.
4) (2S,4S)-4-Hydroxy-2,3,4,5-tetrahydrodipicolinate => 2,3,4,5-Tetrahydrodipicolinate. 2,3,4,5-Tetrahydrodipicolinate + NAD+ + H2O <=> (2S,4S)-4-Hydroxy-2,3,4,5-tetrahydrodipicolinate + NADH + H+ (R04198, EC 1.17.1.8). Catalysed by 4-hydroxy-tetrahydrodipicolinate reductase: CSG_3790. Alternatively: 2,3,4,5-Tetrahydrodipicolinate + NADP+ + H2O <=> (2S,4S)-4-Hydroxy-2,3,4,5-tetrahydrodipicolinate + NADPH + H+ (R04199, EC 1.17.1.8). Catalysed by 4-hydroxy-tetrahydrodipicolinate reductase: CSG_3790.
5) 2,3,4,5-Tetrahydrodipicolinate => N-Succinyl-2-L-amino-6-oxoheptanedioate. Succinyl-CoA + 2,3,4,5-Tetrahydrodipicolinate + H2O <=> CoA + N-Succinyl-2-L-amino-6-oxoheptanedioate (R04365, EC 2.3.1.117). Catalysed by 2,3,4,5-tetrahydropyridine-2,6-dicarboxylate N-succinyltransferase: CSG_4920.
6) N-Succinyl-2-L-amino-6-oxoheptanedioate <=> N-Succinyl-LL-2,6-diaminoheptanedioate. N-Succinyl-LL-2,6-diaminoheptanedioate + 2-Oxoglutarate <=> N-Succinyl-2-L-amino-6-oxoheptanedioate + L-Glutamate (R04475, EC 2.6.1.17). Catalysed by acetylornithine/N-succinyldiaminopimelate aminotransferase: CSG_10670.
7) N-Succinyl-LL-2,6-diaminoheptanedioate => LL-2,6-Diaminoheptanedioate. N-Succinyl-LL-2,6-diaminoheptanedioate + H2O <=> Succinate + LL-2,6-Diaminoheptanedioate (R02734, EC 3.5.1.18). Catalysed by succinyl-diaminopimelate desuccinylase: CSG_6550.
8) LL-2,6-Diaminoheptanedioate <=> meso-2,6-Diaminoheptanedioate (R02735, EC 5.1.1.7). Catalysed by diaminopimelate epimerase: CSG_19440.
9) meso-2,6-Diaminoheptanedioate => L-Lysine. meso-2,6-Diaminoheptanedioate <=> L-Lysine + CO2 (R00451, EC 4.1.1.20). Catalysed by diaminopimelate decarboxylase: CSG_3530.

Further reactions:
  meso-2,6-Diaminoheptanedioate => UDP-N-acetylmuramoyl-L-alanyl-gamma-D-glutamyl-meso-2,6-diaminopimelate. ATP + UDP-N-acetylmuramoyl-L-alanyl-D-glutamate + meso-2,6-Diaminoheptanedioate <=> ADP + Orthophosphate + UDP-N-acetylmuramoyl-L-alanyl-gamma-D-glutamyl-meso-2,6-diaminopimelate (R02788, EC 6.3.2.13). Catalysed by UDP-N-acetylmuramoyl-L-alanyl-D-glutamate--2,6-diaminopimelate ligase: CSG_640.
  UDP-N-acetylmuramoyl-L-alanyl-gamma-D-glutamyl-meso-2,6-diaminopimelate => UDP-N-acetylmuramoyl-L-alanyl-D-glutamyl-6-carboxy-L-lysyl-D-alanyl-D-alanine. ATP + UDP-N-acetylmuramoyl-L-alanyl-gamma-D-glutamyl-meso-2,6-diaminopimelate + D-Alanyl-D-alanine <=> ADP + Orthophosphate + UDP-N-acetylmuramoyl-L-alanyl-D-glutamyl-6-carboxy-L-lysyl-D-alanyl-D-alanine (R04617, EC 6.3.2.10). Catalysed by UDP-N-acetylmuramoyl-tripeptide--D-alanyl-D-alanine ligase: CSG_11790.
  L-Homoserine <=> L-Aspartate 4-semialdehyde. L-Homoserine + NAD+ <=> L-Aspartate 4-semialdehyde + NADH + H+ (R01773, EC 1.1.1.3). Catalysed by homoserine dehydrogenase: CSG_3740.
  L-Homoserine <=> L-Aspartate 4-semialdehyde. L-Homoserine + NADP+ <=> L-Aspartate 4-semialdehyde + NADPH + H+ (R01775, EC 1.1.1.3). Catalysed by homoserine dehydrogenase: CSG_3740.

Modules complete in this genome:
  Lysine biosynthesis, succinyl-DAP pathway, aspartate => lysine (M00016)
